EMBL GEMs Herbaspirillum rhizosphaerae UMS 37: Transport, Inner Membrane (part 1 of 2)
Organism: Herbaspirillum rhizosphaerae UMS 37
177 reactions and 143 genes.
The model file names no subsystems; reactions are grouped by the subsystem or pathway that their identifiers have in BiGG, VMH, KEGG or MetaCyc, so a group may be only a fragment of its pathway.

1. 2-Acyl-sn-glycero-3-phosphatidate (n-C12:0) transporter via facilitated diffusion (periplasm)
   2-dodecanoyl-sn-glycerol 3-phosphate [periplasm] => 2-dodecanoyl-sn-glycerol 3-phosphate [cytosol]
   Genes: WP_050477110.1

2. 2-Acyl-sn-glycero-3-phosphatidate (n-C14:0) transporter via facilitated diffusion (periplasm)
   2-tetradecanoyl-sn-glycerol 3-phosphate [periplasm] => 2-tetradecanoyl-sn-glycerol 3-phosphate [cytosol]
   Genes: WP_050477110.1

3. 2-Acyl-sn-glycero-3-phosphatidate (n-C14:1) transporter via facilitated diffusion (periplasm)
   2-tetradec-7-enoyl-sn-glycerol 3-phosphate [periplasm] => 2-tetradec-7-enoyl-sn-glycerol 3-phosphate [cytosol]
   Genes: WP_050477110.1

4. 2-Acyl-sn-glycero-3-phosphatidate (n-C16:0) transporter via facilitated diffusion (periplasm)
   2-hexadecanoyl-sn-glycerol 3-phosphate [periplasm] => 2-hexadecanoyl-sn-glycerol 3-phosphate [cytosol]
   Genes: WP_050477110.1

5. 2-Acyl-sn-glycero-3-phosphatidate (n-C16:1) transporter via facilitated diffusion (periplasm)
   2-hexadec-9-enoyl-sn-glycerol 3-phosphate [periplasm] => 2-hexadec-9-enoyl-sn-glycerol 3-phosphate [cytosol]
   Genes: WP_050477110.1

6. 2-Acyl-sn-glycero-3-phosphatidate (n-C18:0) transporter via facilitated diffusion (periplasm)
   2-octadecanoyl-sn-glycerol 3-phosphate [periplasm] => 2-octadecanoyl-sn-glycerol 3-phosphate [cytosol]
   Genes: WP_050477110.1

7. 2-Acyl-sn-glycero-3-phosphatidate (n-C18:1) transporter via facilitated diffusion (periplasm)
   2-octadec-11-enoyl-sn-glycerol 3-phosphate [periplasm] => 2-octadec-11-enoyl-sn-glycerol 3-phosphate [cytosol]
   Genes: WP_050477110.1

8. 2-Acyl-sn-glycero-3-phosphoethanolamine (n-C12:0) transporter via facilitated diffusion (periplasm)
   2-Acyl-sn-glycero-3-phosphoethanolamine (n-C12:0) [periplasm] => 2-Acyl-sn-glycero-3-phosphoethanolamine (n-C12:0) [cytosol]
   Genes: WP_050477110.1

9. 2-Acyl-sn-glycero-3-phosphoethanolamine (n-C14:0) transporter via facilitated diffusion (periplasm)
   2-Acyl-sn-glycero-3-phosphoethanolamine (n-C14:0) [periplasm] => 2-Acyl-sn-glycero-3-phosphoethanolamine (n-C14:0) [cytosol]
   Genes: WP_050477110.1

10. 2-Acyl-sn-glycero-3-phosphoethanolamine (n-C14:1) transporter via facilitated diffusion (periplasm)
   2-Acyl-sn-glycero-3-phosphoethanolamine (n-C14:1) [periplasm] => 2-Acyl-sn-glycero-3-phosphoethanolamine (n-C14:1) [cytosol]
   Genes: WP_050477110.1

11. 2-Acyl-sn-glycero-3-phosphoethanolamine (n-C16:0) transporter via facilitated diffusion (periplasm)
   2-Acyl-sn-glycero-3-phosphoethanolamine (n-C16:0) [periplasm] => 2-Acyl-sn-glycero-3-phosphoethanolamine (n-C16:0) [cytosol]
   Genes: WP_050477110.1

12. 2-Acyl-sn-glycero-3-phosphoethanolamine (n-C16:1) transporter via facilitated diffusion (periplasm)
   2-Acyl-sn-glycero-3-phosphoethanolamine (n-C16:1) [periplasm] => 2-Acyl-sn-glycero-3-phosphoethanolamine (n-C16:1) [cytosol]
   Genes: WP_050477110.1

13. 2-Acyl-sn-glycero-3-phosphoethanolamine (n-C18:0) transporter via facilitated diffusion (periplasm)
   2-Acyl-sn-glycero-3-phosphoethanolamine (n-C18:0) [periplasm] => 2-Acyl-sn-glycero-3-phosphoethanolamine (n-C18:0) [cytosol]
   Genes: WP_050477110.1

14. 2-Acyl-sn-glycero-3-phosphoethanolamine (n-C18:1) transporter via facilitated diffusion (periplasm)
   2-Acyl-sn-glycero-3-phosphoethanolamine (n-C18:1) [periplasm] => 2-Acyl-sn-glycero-3-phosphoethanolamine (n-C18:1) [cytosol]
   Genes: WP_050477110.1

15. 2-Acyl-sn-glycero-3-phosphoglycerol (n-C12:0) transporter via facilitated diffusion (periplasm)
   2-Acyl-sn-glycero-3-phosphoglycerol (n-C12:0) [periplasm] => 2-Acyl-sn-glycero-3-phosphoglycerol (n-C12:0) [cytosol]
   Genes: WP_050477110.1

16. 2-Acyl-sn-glycero-3-phosphoglycerol (n-C14:0) transporter via facilitated diffusion (periplasm)
   2-Acyl-sn-glycero-3-phosphoglycerol (n-C14:0) [periplasm] => 2-Acyl-sn-glycero-3-phosphoglycerol (n-C14:0) [cytosol]
   Genes: WP_050477110.1

17. 2-Acyl-sn-glycero-3-phosphoglycerol (n-C14:1) transporter via facilitated diffusion (periplasm)
   2-Acyl-sn-glycero-3-phosphoglycerol (n-C14:1) [periplasm] => 2-Acyl-sn-glycero-3-phosphoglycerol (n-C14:1) [cytosol]
   Genes: WP_050477110.1

18. 2-Acyl-sn-glycero-3-phosphoglycerol (n-C16:0) transporter via facilitated diffusion (periplasm)
   2-Acyl-sn-glycero-3-phosphoglycerol (n-C16:0) [periplasm] => 2-Acyl-sn-glycero-3-phosphoglycerol (n-C16:0) [cytosol]
   Genes: WP_050477110.1

19. 2-Acyl-sn-glycero-3-phosphoglycerol (n-C16:1) transporter via facilitated diffusion (periplasm)
   2-Acyl-sn-glycero-3-phosphoglycerol (n-C16:1) [periplasm] => 2-Acyl-sn-glycero-3-phosphoglycerol (n-C16:1) [cytosol]
   Genes: WP_050477110.1

20. 2-Acyl-sn-glycero-3-phosphoglycerol (n-C18:0) transporter via facilitated diffusion (periplasm)
   2-Acyl-sn-glycero-3-phosphoglycerol (n-C18:0) [periplasm] => 2-Acyl-sn-glycero-3-phosphoglycerol (n-C18:0) [cytosol]
   Genes: WP_050477110.1

21. 2-Acyl-sn-glycero-3-phosphoglycerol (n-C18:1) transporter via facilitated diffusion (periplasm)
   2-Acyl-sn-glycero-3-phosphoglycerol (n-C18:1) [periplasm] => 2-Acyl-sn-glycero-3-phosphoglycerol (n-C18:1) [cytosol]
   Genes: WP_050477110.1

22. 2DHGLCNkt tpp
   H+ [periplasm] + 2-Dehydro-D-gluconate [periplasm] => H+ [cytosol] + 2-Dehydro-D-gluconate [cytosol]
   Genes: WP_050478170.1

23. 3,4DHBZ1t LPAREN pp RPAREN
   H+ [periplasm] + 3,4-Dihydroxybenzoate [periplasm] <=> H+ [cytosol] + 3,4-Dihydroxybenzoate [cytosol]
   Genes: WP_050478506.1

24. DHCINM transport via diffusion   periplasm
   3,4-Dihydroxy-trans-cinnamate [periplasm] <=> 3,4-Dihydroxy-trans-cinnamate [cytosol]

25. 3OXOADPt LPAREN pp RPAREN
   H+ [periplasm] + 3-Oxoadipate [periplasm] <=> H+ [cytosol] + 3-Oxoadipate [cytosol]
   Genes: WP_050475826.1

26. 4 hydroxyphenylacetate transport in via proton symport periplasm
   H+ [periplasm] + 4-Hydroxyphenylacetate [periplasm] => H+ [cytosol] + 4-Hydroxyphenylacetate [cytosol]
   Genes: WP_050477249.1 or WP_050477331.1 or WP_050477656.1 or WP_050478116.1 or WP_050478802.1

27. Acetate reversible transport via proton symport (periplasm)
   Acetate [periplasm] + H+ [periplasm] <=> Acetate [cytosol] + H+ [cytosol]
   Genes: WP_050477024.1 or WP_050477390.1

28. Na+/Acetate symport (periplasm)
   Acetate [periplasm] + Sodium [periplasm] <=> Acetate [cytosol] + Sodium [cytosol]
   Genes: WP_050477390.1

29. Adenine transport via proton symport (reversible) (periplasm)
   Adenine [periplasm] + H+ [periplasm] <=> Adenine [cytosol] + H+ [cytosol]
   Genes: WP_050478570.1

30. 2-oxoglutarate reversible transport via symport (periplasm)
   2-Oxoglutarate [periplasm] + H+ [periplasm] <=> 2-Oxoglutarate [cytosol] + H+ [cytosol]
   Genes: WP_050475826.1 or WP_050478387.1

31. L-alanine transport via ABC system (periplasm)
   ATP [cytosol] + H2O [cytosol] + L-Alanine [periplasm] => ADP [cytosol] + L-Alanine [cytosol] + H+ [cytosol] + Phosphate [cytosol]
   Genes: (WP_007882320.1 and WP_050478068.1 and WP_050479625.1 and WP_050479673.1 and WP_050479674.1) or (WP_007882320.1 and WP_050479065.1 and WP_050479625.1 and WP_050479673.1 and WP_050479674.1) or (WP_007882320.1 and WP_050479624.1 and WP_050479625.1 and WP_050479673.1 and WP_050479674.1) or (WP_050478068.1 and WP_050479402.1 and WP_050479625.1 and WP_050479673.1 and WP_050479674.1)

32. D-alanyl-D-alanine (DalaDala) transport via ABC system (periplasm)
   ATP [cytosol] + H2O [cytosol] + D-Alanyl-D-alanine [periplasm] => ADP [cytosol] + D-Alanyl-D-alanine [cytosol] + H+ [cytosol] + Phosphate [cytosol]
   Genes: WP_050475977.1 and WP_050475978.1 and WP_050475979.1 and WP_050475980.1 and WP_050475981.1

33. Arsenite efflux via ATP hydrolysis (periplasm), EC 3.6.3.16
   Arsenite [cytosol] + ATP [cytosol] + H2O [cytosol] => ADP [cytosol] + H+ [cytosol] + Phosphate [cytosol] + Arsenite [periplasm]
   Genes: WP_050478386.1

34. Arsenate reversible transport via symport (periplasm)
   H+ [periplasm] + Arsenate [periplasm] <=> Arsenate [cytosol] + H+ [cytosol]
   Genes: WP_050476126.1

35. L-aspartate transport via ABC system (periplasm), EC 3.6.3.21
   ATP [cytosol] + H2O [cytosol] + L-Aspartate [periplasm] => ADP [cytosol] + L-Aspartate [cytosol] + H+ [cytosol] + Phosphate [cytosol]
   Genes: (WP_007877944.1 and WP_007877948.1 and WP_050476228.1 and WP_050479169.1) or (WP_007877944.1 and WP_050476079.1 and WP_050479169.1 and WP_050479170.1) or (WP_007877944.1 and WP_050479167.1 and WP_050479169.1 and WP_050479170.1) or (WP_050475677.1 and WP_050476079.1 and WP_050479169.1 and WP_050479170.1)

36. Aspartate transport via proton symport (2 H) (periplasm)
   L-Aspartate [periplasm] + 2 H+ [periplasm] => L-Aspartate [cytosol] + 2 H+ [cytosol]
   Genes: WP_050477024.1

37. Butanesulfonate transport via ABC system (periplasm)
   ATP [cytosol] + H2O [cytosol] + Butanesulfonate [periplasm] => ADP [cytosol] + Butanesulfonate [cytosol] + H+ [cytosol] + Phosphate [cytosol]
   Genes: (WP_050476086.1 and WP_050476954.1 and WP_083444608.1) or (WP_050477810.1 and WP_050478646.1 and WP_050479014.1) or (WP_050478329.1 and WP_050478330.1 and WP_050478396.1)

38. Butyrate transport via proton symport, reversible (periplasm)
   Butyrate (n-C4:0) [periplasm] + H+ [periplasm] <=> Butyrate (n-C4:0) [cytosol] + H+ [cytosol]
   Genes: WP_050477390.1

39. Butyrate transport via sodium symport (periplasm)
   Butyrate (n-C4:0) [periplasm] + Sodium [periplasm] => Butyrate (n-C4:0) [cytosol] + Sodium [cytosol]
   Genes: WP_050477390.1

40. Benzoate transport in via proton symport (periplasm)
   H+ [periplasm] + Benzoate [periplasm] => H+ [cytosol] + Benzoate [cytosol]
   Genes: WP_050477024.1

41. L-Cysteinylglycine (Cys-Gly) transport via ABC system (periplasm)
   ATP [cytosol] + H2O [cytosol] + Cys-Gly [periplasm] => ADP [cytosol] + Cys-Gly [cytosol] + H+ [cytosol] + Phosphate [cytosol]
   Genes: WP_050475977.1 and WP_050475978.1 and WP_050475979.1 and WP_050475980.1 and WP_050475981.1

42. Choline transport via ABC system (periplasm)
   ATP [cytosol] + H2O [cytosol] + Choline [periplasm] => ADP [cytosol] + Choline [cytosol] + H+ [cytosol] + Phosphate [cytosol]
   Genes: (WP_050479650.1 and WP_050479651.1 and WP_050479653.1) or (WP_050479651.1 and WP_050479652.1 and WP_050479653.1)

43. CITt kt
   Citrate [periplasm] + H+ [periplasm] => Citrate [cytosol] + H+ [cytosol]
   Genes: WP_050479948.1

44. CO2 transporter via diffusion (periplasm)
   CO2 [periplasm] <=> CO2 [cytosol]
   Genes: none (spontaneous)

45. Conyferyl alcohol transport via diffusion   periplasm
   Coniferol [periplasm] <=> Coniferol [cytosol]

46. L-carnitine transport via ABC system (periplasm)
   ATP [cytosol] + H2O [cytosol] + L-Carnitine [periplasm] => ADP [cytosol] + L-Carnitine [cytosol] + H+ [cytosol] + Phosphate [cytosol]
   Genes: (WP_050479650.1 and WP_050479651.1 and WP_050479653.1) or (WP_050479651.1 and WP_050479652.1 and WP_050479653.1)

47. L-carnitine outward transport (H+ antiport)
   L-Carnitine [periplasm] + H+ [periplasm] <=> L-Carnitine [cytosol] + H+ [cytosol]
   Genes: WP_050476195.1 or WP_050477029.1

48. D-carnitine outward transport (H+ antiport)
   D-Carnitine [periplasm] + H+ [periplasm] <=> D-Carnitine [cytosol] + H+ [cytosol]
   Genes: WP_050476195.1 or WP_050477029.1

49. D-alanine transport in via proton symport (periplasm)
   D-Alanine [periplasm] + H+ [periplasm] => D-Alanine [cytosol] + H+ [cytosol]

50. D-arabinose transport via proton antiport (periplasm)
   H+ [periplasm] + D Arabinose [cytosol] => H+ [cytosol] + D Arabinose [periplasm]
   Genes: WP_050475760.1 or WP_050476789.1

51. Ethanesulfonate transport via ABC system (periplasm)
   ATP [cytosol] + H2O [cytosol] + Ethanesulfonate [periplasm] => ADP [cytosol] + Ethanesulfonate [cytosol] + H+ [cytosol] + Phosphate [cytosol]
   Genes: (WP_050476086.1 and WP_050476954.1 and WP_083444608.1) or (WP_050476952.1 and WP_050476954.1 and WP_083444608.1) or (WP_050477134.1 and WP_050477296.1 and WP_050477297.1) or (WP_050477810.1 and WP_050478646.1 and WP_050479014.1)

52. Ethanol reversible transport via diffusion (periplasm)
   Ethanol [periplasm] <=> Ethanol [cytosol]
   Genes: none (spontaneous)

53. Iron (III) transport via ABC system (GTP) (periplasm)
   GTP [cytosol] + H2O [cytosol] + Fe3+ [periplasm] => Fe3+ [cytosol] + GDP [cytosol] + H+ [cytosol] + Phosphate [cytosol]
   Genes: WP_050476689.1

54. Enterochelin transport2 via ABC system periplasm
   ATP [cytosol] + Enterochelin [cytosol] + H2O [cytosol] => ADP [cytosol] + H+ [cytosol] + Phosphate [cytosol] + Enterochelin [periplasm]
   Genes: WP_050478866.1

55. Enterochelin transport (secretion)
   Enterochelin [cytosol] + H+ [periplasm] => H+ [cytosol] + Enterochelin [periplasm]
   Genes: WP_050477596.1

56. Fumarate transport via proton symport (2 H) (periplasm)
   Fumarate [periplasm] + 2 H+ [periplasm] => Fumarate [cytosol] + 2 H+ [cytosol]
   Genes: WP_050477024.1

57. Sn-glycerol-3-phosphocholine transport via ABC system (periplasm)
   ATP [cytosol] + H2O [cytosol] + Sn-Glycero-3-phosphocholine [periplasm] => ADP [cytosol] + Sn-Glycero-3-phosphocholine [cytosol] + H+ [cytosol] + Phosphate [cytosol]
   Genes: (WP_050479598.1 and WP_050479973.1 and WP_050479974.1 and WP_050479975.1) or (WP_050479973.1 and WP_050479974.1 and WP_050479975.1 and WP_050479976.1)

58. Sn-glycerol-3-phosphoethanolamine transport via ABC system (periplasm)
   ATP [cytosol] + H2O [cytosol] + Sn-Glycero-3-phosphoethanolamine [periplasm] => ADP [cytosol] + Sn-Glycero-3-phosphoethanolamine [cytosol] + H+ [cytosol] + Phosphate [cytosol]
   Genes: (WP_050479598.1 and WP_050479973.1 and WP_050479974.1 and WP_050479975.1) or (WP_050479973.1 and WP_050479974.1 and WP_050479975.1 and WP_050479976.1)

59. Sn-glycerol-3-phosphoglycerol transport via ABC system (periplasm)
   ATP [cytosol] + H2O [cytosol] + Glycerophosphoglycerol [periplasm] => ADP [cytosol] + Glycerophosphoglycerol [cytosol] + H+ [cytosol] + Phosphate [cytosol]
   Genes: (WP_050479598.1 and WP_050479973.1 and WP_050479974.1 and WP_050479975.1) or (WP_050479973.1 and WP_050479974.1 and WP_050479975.1 and WP_050479976.1)

60. Sn-glycerol-3-phosphoethanolamine transport via ABC system (periplasm)
   ATP [cytosol] + H2O [cytosol] + Sn-Glycero-3-phospho-1-inositol [periplasm] => ADP [cytosol] + Sn-Glycero-3-phospho-1-inositol [cytosol] + H+ [cytosol] + Phosphate [cytosol]
   Genes: (WP_050479598.1 and WP_050479973.1 and WP_050479974.1 and WP_050479975.1) or (WP_050479973.1 and WP_050479974.1 and WP_050479975.1 and WP_050479976.1)

61. Sn-glycerol-3-phosphoserine transport via ABC system (periplasm)
   ATP [cytosol] + H2O [cytosol] + Glycerophosphoserine [periplasm] => ADP [cytosol] + Glycerophosphoserine [cytosol] + H+ [cytosol] + Phosphate [cytosol]
   Genes: (WP_050479598.1 and WP_050479973.1 and WP_050479974.1 and WP_050479975.1) or (WP_050479973.1 and WP_050479974.1 and WP_050479975.1 and WP_050479976.1)

62. D-galactose transport via ABC system (periplasm), EC 3.6.3.17
   ATP [cytosol] + H2O [cytosol] + D-Galactose [periplasm] => ADP [cytosol] + D-Galactose [cytosol] + H+ [cytosol] + Phosphate [cytosol]
   Genes: WP_050478426.1 and WP_050478427.1 and WP_050478428.1 and WP_050478429.1

63. D-galactarte transport via proton symport, reversible (periplasm)
   D-Galactarate [periplasm] + H+ [periplasm] <=> D-Galactarate [cytosol] + H+ [cytosol]
   Genes: WP_050475995.1

64. D-galacturonate transport via proton symport, reversible (periplasm)
   D-Galacturonate [periplasm] + H+ [periplasm] <=> D-Galacturonate [cytosol] + H+ [cytosol]
   Genes: WP_050479630.1

65. D-glucose transport via ABC system (periplasm), EC 3.6.3.17
   ATP [cytosol] + H2O [cytosol] + D-Glucose [periplasm] => ADP [cytosol] + D-Glucose [cytosol] + H+ [cytosol] + Phosphate [cytosol]
   Genes: WP_050477537.1 and WP_050477538.1 and WP_050477539.1 and WP_050477540.1

66. D-gluconate transport via proton symport, reversible (periplasm)
   D-Gluconate [periplasm] + H+ [periplasm] <=> D-Gluconate [cytosol] + H+ [cytosol]
   Genes: WP_050477976.1

67. D-glucarate transport via proton symport, reversible (periplasm)
   D-Glucarate [periplasm] + H+ [periplasm] <=> D-Glucarate [cytosol] + H+ [cytosol]
   Genes: WP_050475995.1

68. D-glucuronate transport via proton symport, reversible (periplasm)
   D-Glucuronate [periplasm] + H+ [periplasm] <=> D-Glucuronate [cytosol] + H+ [cytosol]
   Genes: WP_050479630.1

69. L-glutamine transport via ABC system (periplasm), EC 3.6.3.21
   ATP [cytosol] + H2O [cytosol] + L-Glutamine [periplasm] => ADP [cytosol] + L-Glutamine [cytosol] + H+ [cytosol] + Phosphate [cytosol]
   Genes: (WP_050478351.1 and WP_050479614.1) or (WP_050478352.1 and WP_050479194.1 and WP_050479614.1)

70. L-glutamate transport via ABC system (periplasm), EC 3.6.3.21
   ATP [cytosol] + H2O [cytosol] + L-Glutamate [periplasm] => ADP [cytosol] + L-Glutamate [cytosol] + H+ [cytosol] + Phosphate [cytosol]
   Genes: (WP_007877944.1 and WP_007877948.1 and WP_050476228.1 and WP_050479169.1) or (WP_007877944.1 and WP_050476079.1 and WP_050479169.1 and WP_050479170.1) or (WP_007877944.1 and WP_050479167.1 and WP_050479169.1 and WP_050479170.1) or (WP_050475677.1 and WP_050476079.1 and WP_050479169.1 and WP_050479170.1)

71. Glycine betaine transport via ABC system (periplasm)
   ATP [cytosol] + H2O [cytosol] + Glycine betaine [periplasm] => ADP [cytosol] + Glycine betaine [cytosol] + H+ [cytosol] + Phosphate [cytosol]
   Genes: (WP_050479650.1 and WP_050479651.1 and WP_050479653.1) or (WP_050479651.1 and WP_050479652.1 and WP_050479653.1)

72. Glycine betaine transport via proton symport (periplasm)
   Glycine betaine [periplasm] + H+ [periplasm] => Glycine betaine [cytosol] + H+ [cytosol]
   Genes: WP_050477029.1

73. Sn-Glycerol 2-phosphate transport via ABC system (periplasm)
   ATP [cytosol] + H2O [cytosol] + Glycerol 2-phosphate [periplasm] => ADP [cytosol] + Glycerol 2-phosphate [cytosol] + H+ [cytosol] + Phosphate [cytosol]
   Genes: (WP_050479598.1 and WP_050479973.1 and WP_050479974.1 and WP_050479975.1) or (WP_050479973.1 and WP_050479974.1 and WP_050479975.1 and WP_050479976.1)

74. Sn-Glycerol 3-phosphate transport via ABC system (periplasm), EC 3.6.3.20
   ATP [cytosol] + H2O [cytosol] + Glycerol 3-phosphate [periplasm] => ADP [cytosol] + Glycerol 3-phosphate [cytosol] + H+ [cytosol] + Phosphate [cytosol]
   Genes: (WP_050479598.1 and WP_050479973.1 and WP_050479974.1 and WP_050479975.1) or (WP_050479973.1 and WP_050479974.1 and WP_050479975.1 and WP_050479976.1)

75. D-glycerate transport via proton symport, reversible (periplasm)
   (R)-Glycerate [periplasm] + H+ [periplasm] <=> (R)-Glycerate [cytosol] + H+ [cytosol]
   Genes: WP_050475995.1

76. Glycerol transport via channel (periplasm)
   Glycerol [cytosol] <=> Glycerol [periplasm]
   Genes: none (spontaneous)

77. H2O transport via diffusion (periplasm)
   H2O [periplasm] <=> H2O [cytosol]
   Genes: WP_050480040.1 (can also be spontaneous)

78. Hexanoate transport via proton symport, reversible (periplasm)
   H+ [periplasm] + Hexanoate (n-C6:0) [periplasm] <=> H+ [cytosol] + Hexanoate (n-C6:0) [cytosol]

79. L-histidine transport via ABC system (periplasm), EC 3.6.3.21
   ATP [cytosol] + H2O [cytosol] + L-Histidine [periplasm] => ADP [cytosol] + H+ [cytosol] + L-Histidine [cytosol] + Phosphate [cytosol]
   Genes: WP_050478351.1 and WP_050479614.1

80. ICITt kt
   H+ [periplasm] + Isocitrate [periplasm] <=> H+ [cytosol] + Isocitrate [cytosol]
   Genes: WP_050479948.1

81. L-isoleucine transport via ABC system (periplasm)
   ATP [cytosol] + H2O [cytosol] + L-Isoleucine [periplasm] => ADP [cytosol] + H+ [cytosol] + L-Isoleucine [cytosol] + Phosphate [cytosol]
   Genes: (WP_007882320.1 and WP_050476922.1 and WP_050479625.1 and WP_050479673.1 and WP_050479674.1) or (WP_007882320.1 and WP_050477739.1 and WP_050479624.1 and WP_050479625.1 and WP_050479673.1) or (WP_007882320.1 and WP_050478068.1 and WP_050479625.1 and WP_050479673.1 and WP_050479674.1) or (WP_007882320.1 and WP_050479065.1 and WP_050479625.1 and WP_050479673.1 and WP_050479674.1) or (WP_007882320.1 and WP_050479624.1 and WP_050479625.1 and WP_050479673.1 and WP_050479674.1) or (WP_050476647.1 and WP_050477739.1 and WP_050477740.1 and WP_050477741.1 and WP_050477742.1) or (WP_050478068.1 and WP_050479402.1 and WP_050479625.1 and WP_050479673.1 and WP_050479674.1)

82. Isethionate transport via ABC system (periplasm)
   ATP [cytosol] + H2O [cytosol] + Isethionic acid [periplasm] => ADP [cytosol] + H+ [cytosol] + Isethionic acid [cytosol] + Phosphate [cytosol]
   Genes: (WP_050476086.1 and WP_050476954.1 and WP_083444608.1) or (WP_050476952.1 and WP_050476954.1 and WP_083444608.1) or (WP_050477134.1 and WP_050477296.1 and WP_050477297.1) or (WP_050477810.1 and WP_050478646.1 and WP_050479014.1) or (WP_050478329.1 and WP_050478330.1 and WP_050478396.1)

83. KDO(2)-lipid IV A transport via ABC system (periplasm)
   ATP [cytosol] + H2O [cytosol] + KDO(2)-lipid IV(A) [cytosol] => ADP [cytosol] + H+ [cytosol] + Phosphate [cytosol] + KDO(2)-lipid IV(A) [periplasm]
   Genes: WP_050478451.1

84. L-leucine transport via ABC system (periplasm)
   ATP [cytosol] + H2O [cytosol] + L-Leucine [periplasm] => ADP [cytosol] + H+ [cytosol] + L-Leucine [cytosol] + Phosphate [cytosol]
   Genes: (WP_007882320.1 and WP_050479625.1 and WP_050479673.1 and WP_050479674.1) or (WP_007882320.1 and WP_050476922.1 and WP_050479625.1 and WP_050479673.1 and WP_050479674.1) or (WP_007882320.1 and WP_050477739.1 and WP_050479624.1 and WP_050479625.1 and WP_050479673.1) or (WP_007882320.1 and WP_050478068.1 and WP_050479625.1 and WP_050479673.1 and WP_050479674.1) or (WP_007882320.1 and WP_050479065.1 and WP_050479625.1 and WP_050479673.1 and WP_050479674.1) or (WP_007882320.1 and WP_050479624.1 and WP_050479625.1 and WP_050479673.1 and WP_050479674.1) or (WP_050476647.1 and WP_050477739.1 and WP_050477740.1 and WP_050477741.1 and WP_050477742.1) or (WP_050478068.1 and WP_050479402.1 and WP_050479625.1 and WP_050479673.1 and WP_050479674.1) or (WP_050479402.1 and WP_050479624.1 and WP_050479625.1 and WP_050479673.1 and WP_050479674.1)

85. D-Malate transport via proton symport (2 H) (periplasm)
   2 H+ [periplasm] + D-Malate [periplasm] => 2 H+ [cytosol] + D-Malate [cytosol]
   Genes: WP_050477024.1

86. Malate transport via proton symport (2 H) (periplasm)
   2 H+ [periplasm] + L-Malate [periplasm] => 2 H+ [cytosol] + L-Malate [cytosol]
   Genes: WP_050477024.1

87. Methanol reversible transport via diffusion (periplasm)
   Methanol [periplasm] <=> Methanol [cytosol]
   Genes: none (spontaneous)

88. Methanesulfonate transport via ABC system (periplasm)
   ATP [cytosol] + H2O [cytosol] + Methanesulfonate [periplasm] => ADP [cytosol] + H+ [cytosol] + Methanesulfonate [cytosol] + Phosphate [cytosol]
   Genes: (WP_050476086.1 and WP_050476954.1 and WP_083444608.1) or (WP_050476952.1 and WP_050476954.1 and WP_083444608.1) or (WP_050477134.1 and WP_050477296.1 and WP_050477297.1) or (WP_050477810.1 and WP_050478646.1 and WP_050479014.1)

89. Nitrate transport via ABC system (periplasm), EC 3.6.3.26
   ATP [cytosol] + H2O [cytosol] + Nitrate [periplasm] => ADP [cytosol] + H+ [cytosol] + Nitrate [cytosol] + Phosphate [cytosol]
   Genes: WP_050479512.1 and WP_083444811.1